Organism: Cucumis sativus
Source: MapMan bin assignment (MapMan store resource 536)

Genes assigned to this bin (2):
- csav3_5g034210
- csav3_7g024120

MapMan bin: Lipid metabolism > fatty acid metabolism > acetyl-CoA generation > plastidial pyruvate dehydrogenase complex > dihydrolipoamide acetyltransferase component E2
Identifier: 5.1.2.2.2
Parent bin: Lipid metabolism > fatty acid metabolism > acetyl-CoA generation > plastidial pyruvate dehydrogenase complex
